72557.38 (emmamglass/ProbioticsAndWomensHealth): Synthesis and degradation of ketone bodies
Organism: Achromobacter ruhlandii
3 reactions and 14 genes.
The model file names no subsystems; reactions are grouped by the subsystem or pathway that their identifiers have in BiGG, VMH, KEGG or MetaCyc, so a group may be only a fragment of its pathway.
The model names genes by KEGG entries, such as adt:APT56_26985. These are probably homologs, not this organism's own genes.

reaction | equation | compartment | EC | gene rule | PMID
3-Hydroxybutanoate:Nad+ Oxidoreductase, Glyoxysome | (R)-3-Hydroxybutanoate + NAD <=> Acetoacetate + NADH + H+ | cytosol | 1.1.1.30 | adt:APT56_26985 or nmg:Nmag_2284 or adt:APT56_05860 or sna:Snas_6457 or adt:APT56_03065 or fha:CDV26_10570 | -
Succinyl-Coa:Acetoacetate Coa-Transferase | Acetoacetate + Succinyl-CoA <=> Succinate + Acetoacetyl-CoA | cytosol | 2.8.3.5 | bfv:C628_06315 or axo:NH44784_004821 or adt:APT56_06995 | -
Hydroxymethylglutaryl Coenzyme A Lyase | HMG-CoA => Acetyl-CoA + Acetoacetate | cytosol | 4.1.3.4 | adt:APT56_25205 or adt:APT56_22085 or adt:APT56_06000 or adt:APT56_26530 or bsem:WJ12_33210 | -

Genes: adt:APT56_26985, nmg:Nmag_2284, adt:APT56_05860, sna:Snas_6457, adt:APT56_03065, fha:CDV26_10570, adt:APT56_25205, adt:APT56_22085, adt:APT56_06000, adt:APT56_26530, bsem:WJ12_33210, bfv:C628_06315, axo:NH44784_004821, adt:APT56_06995